Glutathione biosynthesis in Roseimaritima ulvae

Class: Sulfur metabolism. Proteins placed by automatic annotation (unreviewed entries).

Sub-pathway: glutathione from L-cysteine and L-glutamate
Step 2 of 2: glutathione synthase (EC 6.3.2.3). Genes: gshB (UC8_40420, A0A5B9R6R0)
  gamma-L-glutamyl-L-cysteine + glycine + ATP = glutathione + ADP + phosphate + H(+) [RHEA:13557]
